Organism: Homo sapiens
Modification: phosphorylation
Evidence: text mining, prediction, high-throughput screens or automatic expansion of pathway diagrams; not curated as such by hand; the effect may be indirect

Proteins and sites reported downstream:
1. H2AX: Ser17 [REACH; PMID 26068589]
2. TP53: Ser15 [REACH; PMID 26068589]; Ser46 [REACH; PMID 24952595]

Upstream protein: MYCN
Protein name: N-myc proto-oncogene protein